Organism: Myotis myotis. Proteins placed by automatic annotation (unreviewed entries).

Sub-pathway: pyridoxal 5'-phosphate from pyridoxal
Step 1 of 1: pyridoxal kinase (EC 2.7.1.35). Genes: mMyoMyo1_014980 (A0A7J8A029)
  pyridoxal + ATP = pyridoxal 5'-phosphate + ADP + H(+) [RHEA:10224]
  pyridoxamine + ATP = pyridoxamine 5'-phosphate + ADP + H(+) [RHEA:25104]
  pyridoxine + ATP = pyridoxine 5'-phosphate + ADP + H(+) [RHEA:25108]
Step 1 of 1: pyridoxal kinase (EC 2.7.1.35). Genes: mMyoMyo1_014980 (A0A7J7ZZV5)
  pyridoxal + ATP = pyridoxal 5'-phosphate + ADP + H(+) [RHEA:10224]
  pyridoxine + ATP = pyridoxine 5'-phosphate + ADP + H(+) [RHEA:25108]
  pyridoxamine + ATP = pyridoxamine 5'-phosphate + ADP + H(+) [RHEA:25104]

Sub-pathway: pyridoxal 5'-phosphate from pyridoxine 5'-phosphate
Step 1 of 1: pyridoxal 5'-phosphate synthase (EC 1.4.3.5). Genes: mMyoMyo1_015466 (A0A7J7T7I4)
  pyridoxine 5'-phosphate + O2 = pyridoxal 5'-phosphate + H2O2 [RHEA:15149]
  pyridoxamine 5'-phosphate + O2 + H2O = pyridoxal 5'-phosphate + H2O2 + NH4(+) [RHEA:15817]

Pathway: pyridoxal 5'-phosphate salvage (cofactor metabolism) in Myotis myotis.
